Organism: Massilia yuzhufengensis. Proteins placed by automatic annotation (unreviewed entries).

Sub-pathway: (S)-malate from isocitrate
Step 2 of 2: malate synthase (EC 2.3.3.9). Genes: SAMN05216204_11091 (A0A1I1MAG4)
  glyoxylate + acetyl-CoA + H2O = (S)-malate + CoA + H(+) [RHEA:18181]

Pathway: glyoxylate cycle (carbohydrate metabolism) in Massilia yuzhufengensis.
